MapMan bin: Solute transport > carrier-mediated transport > MFS superfamily > organic anion transporter (OATP)
Species: Lupinus albus
Database: MapMan bin assignment (PLAZA 5.0)
Identifier: 24.2.2.12
Parent bin: Solute transport > carrier-mediated transport > MFS superfamily

Genes assigned to this bin (3):
- Lalb_Chr16g0383151
- Lalb_Chr16g0381401
- Lalb_Chr18g0060241
